A KEGG organism pathway
Organism: Drosophila willistoni (Eukaryotes > Animals > Insects > Diptera)
The steps and any description are KEGG's general ones. This genome's genes are matched to them by orthology.

[Genes]
Ide (6638788): insulin-degrading enzyme [K01408; EC 3.4.24.56]
Lerp (6650131): cation-independent mannose-6-phosphate receptor isoform X1 [K06564]

Name of this pathway: Virion - Herpesvirus - Drosophila willistoni
KEGG pathway dwi03266
Class: Genetic Information Processing > Information processing in viruses
